Ubiquitin mediated proteolysis - Oncorhynchus nerka (sockeye salmon)
KEGG pathway one04120
Organism: Oncorhynchus nerka (sockeye salmon) (Eukaryotes > Animals > Fishes > other Teleostei)
Derived from the reference map by orthology, which does not show that the pathway is active here.
Class: Genetic Information Processing > Folding, sorting and degradation

Protein ubiquitination plays an important role in eukaryotic cellular processes. It mainly functions as a signal for 26S proteasome dependent protein degradation. The addition of ubiquitin to proteins being degraded is performed by a reaction cascade consisting of three enzymes, named E1 (ubiquitin activating enzyme), E2 (ubiquitin conjugating enzyme), and E3 (ubiquitin ligase). Each E3 has specificity to its substrate, or proteins to be targeted by ubiquitination. Many E3s are discovered in eukaryotes and they are classified into four types: HECT type, U-box type, single RING-finger type, and multi-subunit RING-finger type. Multi-subunit RING-finger E3s are exemplified by cullin-Rbx E3s and APC/C. They consist of a RING-finger-containing subunit (RBX1 or RBX2) that functions to bind E2s, a scaffold-like cullin molecule, adaptor proteins, and a target recognizing subunit that binds substrates.

Genes:
* 115102726: ubiquitin-conjugating enzyme E2 R1 [K02207; EC 2.3.2.23]
* 115108343: ubiquitin-conjugating enzyme E2 R2-like [K02207; EC 2.3.2.23]
* 115111360: ubiquitin-conjugating enzyme E2 R2-like isoform X1 [K02207; EC 2.3.2.23]
* 115124920: ubiquitin-conjugating enzyme E2 R1-like isoform X1 [K02207; EC 2.3.2.23]
* 115139795: ubiquitin-conjugating enzyme E2 R2 [K02207; EC 2.3.2.23]
* 115142750: ubiquitin-conjugating enzyme E2 R2-like [K02207; EC 2.3.2.23]
* 115143248: ubiquitin-conjugating enzyme E2 R2-like [K02207; EC 2.3.2.23]
* 115144920: ubiquitin-conjugating enzyme E2 R2-like [K02207; EC 2.3.2.23]
* 115103239: ubiquitin-60S ribosomal protein L40-like [K02927]
* 115113147: ubiquitin-40S ribosomal protein S27a-like [K02977]
* rps27a (115135019): ubiquitin-40S ribosomal protein S27a [K02977]
* skp1 (115105286): S-phase kinase-associated protein 1 [K03094]
* 115136185: S-phase kinase-associated protein 1 [K03094]
* 115117991: TNF receptor-associated factor 6-like [K03175; EC 2.3.2.27]
* uba7 (115143466): ubiquitin-like modifier-activating enzyme 1 [K03178; EC 6.2.1.45]
* 115103042: cullin-1 [K03347]
* 115105004: cullin-1-like [K03347]
* 115114462: cullin-1-like [K03347]
* anapc1 (115113138): anaphase-promoting complex subunit 1 isoform X1 [K03348]
* 115101147: anaphase-promoting complex subunit 2-like [K03349]
* anapc2 (115122414): anaphase-promoting complex subunit 2-like [K03349]
* 115104026: cell division cycle protein 27 homolog isoform X1 [K03350]
* 115110129: cell division cycle protein 27 homolog isoform X1 [K03350]
* anapc4 (115108517): anaphase-promoting complex subunit 4 isoform X1 [K03351]
* anapc5 (115139946): anaphase-promoting complex subunit 5 [K03352]
* cdc16 (115107463): cell division cycle protein 16 homolog isoform X1 [K03353]
* 115122393: cell division cycle protein 16 homolog isoform X1 [K03353]
* 115111484: anaphase-promoting complex subunit 7-like [K03354]
* anapc7 (115139916): anaphase-promoting complex subunit 7 [K03354]
* 115117325: cell division cycle protein 23 homolog [K03355]
* 115135522: cell division cycle protein 23 homolog [K03355]
* anapc10 (115124807): anaphase-promoting complex subunit 10 [K03357]
* 115103790: anaphase-promoting complex subunit 11 [K03358]
* 115142580: anaphase-promoting complex subunit 11 [K03358]
* 115121194: anaphase-promoting complex subunit CDC26-like [K03359]
* cdc26 (115147168): anaphase-promoting complex subunit CDC26 [K03359]
* 115105789: F-box/WD repeat-containing protein 11-like [K03362]
* cdc20 (115103023): cell division cycle 20, cofactor of APC complex [K03363]
* 115102714: fizzy-related protein homolog isoform X1 [K03364]
* 115108443: fizzy-related protein homolog isoform X1 [K03364]
* fzr1b (115114618): fizzy-related protein homolog [K03364]
* 115114731: fizzy-related protein homolog [K03364]
* 115104268: RING-box protein 1 [K03868; EC 2.3.2.32]
* 115109887: RING-box protein 1 [K03868; EC 2.3.2.32]
* vhl (115143161): von Hippel-Lindau disease tumor supressor [K03871]
* skp2 (115105866): S-phase kinase-associated protein 2 isoform X1 [K03875]
* map3k1 (115118152): mitogen-activated protein kinase kinase kinase 1 isoform X1 [K04416; EC 2.7.11.25]
* 115147124: mitogen-activated protein kinase kinase kinase 1-like isoform X1 [K04416; EC 2.7.11.25]
* 115109355: E3 ubiquitin-protein ligase Siah1-like isoform X1 [K04506; EC 2.3.2.27]
* siah1 (115134315): E3 ubiquitin-protein ligase SIAH1 isoform X1 [K04506; EC 2.3.2.27]
* 115105918: ubiquitin-conjugating enzyme E2 L3-like [K04552; EC 2.3.2.23]
* ube2l3b (115111230): ubiquitin-conjugating enzyme E2 L3-like [K04552; EC 2.3.2.23]
* 115121635: ubiquitin-conjugating enzyme E2 L3-like isoform X1 [K04552; EC 2.3.2.23]
* 115126173: ubiquitin-conjugating enzyme E2 L3 isoform X1 [K04552; EC 2.3.2.23]
* ube2j2 (115123613): ubiquitin-conjugating enzyme E2 J2 [K04554; EC 2.3.2.23]
* prkn (115135230): E3 ubiquitin-protein ligase parkin [K04556; EC 2.3.2.31]
* 115129363: ubiquitin-conjugating enzyme E2 K-like isoform X1 [K04649; EC 2.3.2.23]
* ube2k (115130586): ubiquitin-conjugating enzyme E2 K [K04649; EC 2.3.2.23]
* 115103812: E3 ubiquitin-protein ligase SMURF2-like isoform X1 [K04678; EC 2.3.2.26]
* 115104288: E3 ubiquitin-protein ligase SMURF2 [K04678; EC 2.3.2.26]
* 115110640: E3 ubiquitin-protein ligase SMURF2 isoform X1 [K04678; EC 2.3.2.26]
* 115142603: E3 ubiquitin-protein ligase SMURF2-like isoform X1 [K04678; EC 2.3.2.26]
* 115120360: suppressor of cytokine signaling 1 [K04694]
* 115113014: suppressor of cytokine signaling 3 [K04696]
* socs3 (115115987): suppressor of cytokine signaling 3 [K04696]
* 115105473: E3 ubiquitin-protein ligase CBL-like [K04707; EC 2.3.2.27]
* 115135975: E3 ubiquitin-protein ligase CBL-like [K04707; EC 2.3.2.27]
* cbl (115137119): E3 ubiquitin-protein ligase CBL-like [K04707; EC 2.3.2.27]
* 115141495: E3 ubiquitin-protein ligase CBL-like [K04707; EC 2.3.2.27]
* 115117826: E3 ubiquitin-protein ligase XIAP-like isoform X1 [K04725; EC 2.3.2.27]
* xiap (115118688): E3 ubiquitin-protein ligase XIAP-like isoform X1 [K04725; EC 2.3.2.27]
* 115109313: NEDD4-like E3 ubiquitin-protein ligase WWP2 isoform X1 [K05630; EC 2.3.2.26]
* 115134357: NEDD4-like E3 ubiquitin-protein ligase WWP2 isoform X1 [K05630; EC 2.3.2.26]
* 115102288: E3 ubiquitin-protein ligase Itchy-like isoform X1 [K05632; EC 2.3.2.26]
* 115132272: E3 ubiquitin-protein ligase Itchy-like [K05632; EC 2.3.2.26]
* 115142839: E3 ubiquitin-protein ligase Itchy-like [K05632; EC 2.3.2.26]
* 115144060: E3 ubiquitin-protein ligase Itchy-like isoform X1 [K05632; EC 2.3.2.26]
* wwp1 (115105084): NEDD4-like E3 ubiquitin-protein ligase WWP1 [K05633; EC 2.3.2.26]
* 115142847: ubiquitin-conjugating enzyme E2 C-like [K06688; EC 2.3.2.23]
* ube2c (115144154): ubiquitin-conjugating enzyme E2 C-like [K06688; EC 2.3.2.23]
* 115101435: ubiquitin-conjugating enzyme E2 D2 [K06689; EC 2.3.2.23]
* ube2d4 (115111608): ubiquitin-conjugating enzyme E2 D4 isoform X1 [K06689; EC 2.3.2.23]
* 115113182: ubiquitin-conjugating enzyme E2 D4-like [K06689; EC 2.3.2.23]
* ube2d1b (115115406): ubiquitin-conjugating enzyme E2 D4-like [K06689; EC 2.3.2.23]
* ube2d2 (115118659): ubiquitin-conjugating enzyme E2 D2 [K06689; EC 2.3.2.23]
* 115124839: ubiquitin-conjugating enzyme E2 D2 [K06689; EC 2.3.2.23]
* 115125783: ubiquitin-conjugating enzyme E2 D3-like isoform X1 [K06689; EC 2.3.2.23]
* 115129373: ubiquitin-conjugating enzyme E2 D2-like isoform X1 [K06689; EC 2.3.2.23]
* 115130600: ubiquitin-conjugating enzyme E2 D2-like isoform X1 [K06689; EC 2.3.2.23]
* 115135046: ubiquitin-conjugating enzyme E2 D4-like [K06689; EC 2.3.2.23]
* 115135518: ubiquitin-conjugating enzyme E2 D2 [K06689; EC 2.3.2.23]
* 115140049: ubiquitin-conjugating enzyme E2 D4 isoform X1 [K06689; EC 2.3.2.23]
* rhobtb4 (115111159): rho-related BTB domain-containing protein 2-like [K07868]
* mid1 (115107706): E3 ubiquitin-protein ligase Midline-1 isoform X1 [K08285; EC 2.3.2.27]
* 115129741: E3 ubiquitin-protein ligase Midline-1-like [K08285; EC 2.3.2.27]
* 115133023: E3 ubiquitin-protein ligase Midline-1-like [K08285; EC 2.3.2.27]
* stub1 (115106584): E3 ubiquitin-protein ligase CHIP [K09561; EC 2.3.2.27]
* fbxo2 (115139216): F-box only protein 2 [K10099]
* cop1 (115103099): E3 ubiquitin-protein ligase COP1 isoform X1 [K10143; EC 2.3.2.27]
* 115114411: LOW QUALITY PROTEIN: E3 ubiquitin-protein ligase COP1-like [K10143; EC 2.3.2.27]
* 115111385: RING finger and CHY zinc finger domain-containing protein 1-like [K10144; EC 2.3.2.27]
* 115139825: RING finger and CHY zinc finger domain-containing protein 1-like [K10144; EC 2.3.2.27]
* 115145606: F-box/WD repeat-containing protein 7 isoform X1 [K10260]
* fbxw8 (115111907): F-box and WD-40 domain protein 8 [K10264]
* fbxo4 (115111875): F-box protein 4 [K10291]
* 115128646: kelch-like protein 9 isoform X1 [K10447]
* keap1b (115127279): kelch-like protein 19 [K10456]
* ercc8 (115140284): DNA excision repair protein ERCC-8 [K10570]
* 115112673: ubiquitin-conjugating enzyme E2 A-like [K10573; EC 2.3.2.23]
* 115126919: ubiquitin-conjugating enzyme E2 A-like isoform X1 [K10573; EC 2.3.2.23]
* 115129593: ubiquitin-conjugating enzyme E2 A [K10573; EC 2.3.2.23]
* ube2a (115130860): ubiquitin-conjugating enzyme E2 A isoform X1 [K10573; EC 2.3.2.23]
* 115105287: ubiquitin-conjugating enzyme E2 B [K10574; EC 2.3.2.23]
* 115136181: ubiquitin-conjugating enzyme E2 B-like [K10574; EC 2.3.2.23]
* 115105404: ubiquitin-conjugating enzyme E2 G1 [K10575; EC 2.3.2.23]
* 115111010: ubiquitin-conjugating enzyme E2 G1-like [K10575; EC 2.3.2.23]
* 115119476: ubiquitin-conjugating enzyme E2 G1-like [K10575; EC 2.3.2.23]
* 115121929: ubiquitin-conjugating enzyme E2 G1-like [K10575; EC 2.3.2.23]
* 115125733: ubiquitin-conjugating enzyme E2 G1-like isoform X1 [K10575; EC 2.3.2.23]
* 115139917: ubiquitin-conjugating enzyme E2 G1-like [K10575; EC 2.3.2.23]
* 115109495: ubiquitin-conjugating enzyme E2 H-like [K10576; EC 2.3.2.23]
* ube2h (115117308): ubiquitin-conjugating enzyme E2 H-like [K10576; EC 2.3.2.23]
* 115134175: ubiquitin-conjugating enzyme E2 H isoform X1 [K10576; EC 2.3.2.23]
* 115104018: ubiquitin-conjugating enzyme E2 I [K10577]
* ube2ia (115104196): ubiquitin-conjugating enzyme E2 I [K10577]
* ube2ib (115106551): SUMO-conjugating enzyme UBC9 [K10577]
* 115110121: ubiquitin-conjugating enzyme E2 I [K10577]
* 115110339: ubiquitin-conjugating enzyme E2 I [K10577]
* 115143874: ubiquitin-conjugating enzyme E2 I [K10577]
* 115107654: ubiquitin-conjugating enzyme E2 J1-like isoform X1 [K10578; EC 2.3.2.23]
* ube2j1 (115139588): ubiquitin-conjugating enzyme E2 J1 [K10578; EC 2.3.2.23]
* 115110213: NEDD8-conjugating enzyme Ubc12 [K10579; EC 2.3.2.34]
* 115110219: NEDD8-conjugating enzyme Ubc12 [K10579; EC 2.3.2.34]
* 115107130: ubiquitin-conjugating enzyme E2 N-like [K10580; EC 2.3.2.23]
* 115109553: ubiquitin-conjugating enzyme E2 N-like [K10580; EC 2.3.2.23]
* 115132962: ubiquitin-conjugating enzyme E2 N-like [K10580; EC 2.3.2.23]
* 115134110: ubiquitin-conjugating enzyme E2 N [K10580; EC 2.3.2.23]
* 115103803: (E3-independent) E2 ubiquitin-conjugating enzyme UBE2O-like isoform X1 [K10581; EC 2.3.2.24]
* 115142594: (E3-independent) E2 ubiquitin-conjugating enzyme UBE2O-like isoform X1 [K10581; EC 2.3.2.24]
* 115112189: ubiquitin-conjugating enzyme E2 Q2-like isoform X1 [K10582; EC 2.3.2.23]
* 115113607: ubiquitin-conjugating enzyme E2 Q2-like isoform X1 [K10582; EC 2.3.2.23]
* 115118560: ubiquitin-conjugating enzyme E2 Q2-like isoform X1 [K10582; EC 2.3.2.23]
* 115121522: ubiquitin-conjugating enzyme E2 Q2-like isoform X1 [K10582; EC 2.3.2.23]
* 115128590: ubiquitin-conjugating enzyme E2Q-like protein 1 [K10582; EC 2.3.2.23]
* ube2ql1 (115131398): ubiquitin-conjugating enzyme E2Q-like protein 1 [K10582; EC 2.3.2.23]
* 115101097: ubiquitin-conjugating enzyme E2 S-like [K10583; EC 2.3.2.23]
* 115124426: ubiquitin-conjugating enzyme E2 S [K10583; EC 2.3.2.23]
* 115101837: ubiquitin-conjugating enzyme E2 U-like [K10584; EC 2.3.2.23]
* 115104067: ubiquitin-conjugating enzyme E2 Z-like [K10585; EC 2.3.2.23]
* ube2z (115110179): ubiquitin-conjugating enzyme E2 Z isoform X1 [K10585; EC 2.3.2.23]
* 115113252: baculoviral IAP repeat-containing protein 6-like isoform X1 [K10586; EC 2.3.2.23]
* birc6 (115135156): baculoviral IAP repeat-containing protein 6-like isoform X1 [K10586; EC 2.3.2.23]
* 115123321: ubiquitin-protein ligase E3A-like [K10587; EC 2.3.2.26]
* ube3a (115127950): ubiquitin-protein ligase E3A [K10587; EC 2.3.2.26]
* 115111334: ubiquitin-protein ligase E3B-like [K10588; EC 2.3.2.26]
* 115139766: ubiquitin-protein ligase E3B-like isoform X1 [K10588; EC 2.3.2.26]
* 115105139: ubiquitin-protein ligase E3C-like [K10589; EC 2.3.2.26]
* ube3c (115130413): ubiquitin-protein ligase E3C-like isoform X1 [K10589; EC 2.3.2.26]
* 115136908: E3 ubiquitin-protein ligase TRIP12-like isoform X1 [K10590; EC 2.3.2.26]
* 115141687: E3 ubiquitin-protein ligase TRIP12 isoform X1 [K10590; EC 2.3.2.26]
* 115112284: E3 ubiquitin-protein ligase NEDD4-like isoform X1 [K10591; EC 2.3.2.26]
* nedd4 (115113664): E3 ubiquitin-protein ligase NEDD4 isoform X1 [K10591; EC 2.3.2.26]
* 115102687: E3 ubiquitin-protein ligase HUWE1-like isoform X1 [K10592; EC 2.3.2.26]
* 115132507: E3 ubiquitin-protein ligase HUWE1-like isoform X1 [K10592; EC 2.3.2.26]
* 115102228: E3 ubiquitin-protein ligase UBR5-like isoform X1 [K10593; EC 2.3.2.26]
* 115140926: E3 ubiquitin-protein ligase UBR5 isoform X1 [K10593; EC 2.3.2.26]
* herc1 (115106027): probable E3 ubiquitin-protein ligase HERC1 isoform X1 [K10594; EC 2.3.2.26]
* 115137114: ubiquitin conjugation factor E4 A-like [K10596; EC 2.3.2.27]
* 115141499: ubiquitin conjugation factor E4 A-like [K10596; EC 2.3.2.27]
* 115102707: LOW QUALITY PROTEIN: ubiquitin conjugation factor E4 B-like [K10597; EC 2.3.2.27]
* ube4b (115132202): ubiquitin conjugation factor E4 B isoform X1 [K10597; EC 2.3.2.27]
* 115130599: pre-mRNA-processing factor 19-like [K10599; EC 2.3.2.27]
* 115137357: pre-mRNA-processing factor 19-like isoform X1 [K10599; EC 2.3.2.27]
* 115145770: pre-mRNA-processing factor 19 [K10599; EC 2.3.2.27]
* ubox5 (115140318): RING finger protein 37-like isoform X1 [K10600; EC 2.3.2.27]
* syvn1 (115115620): E3 ubiquitin-protein ligase synoviolin-like [K10601; EC 2.3.2.27]
* 115127994: E3 ubiquitin-protein ligase NHLRC1-like [K10602; EC 2.3.2.27]
* aire (115114809): autoimmune regulator [K10603]
* 115104210: probable E3 ubiquitin-protein ligase MGRN1 isoform X1 [K10604; EC 2.3.2.27]
* 115110348: probable E3 ubiquitin-protein ligase MGRN1 isoform X1 [K10604; EC 2.3.2.27]
* brca1 (115106633): breast cancer type 1 susceptibility protein isoform X1 [K10605; EC 2.3.2.27]
* fancl (115135128): E3 ubiquitin-protein ligase FANCL isoform X1 [K10606; EC 2.3.2.27]
* trim32 (115101182): E3 ubiquitin-protein ligase TRIM32 [K10607; EC 2.3.2.27]
* 115105481: E3 ubiquitin-protein ligase TRIM37-like isoform X1 [K10608; EC 2.3.2.27]
* trim37 (115135961): E3 ubiquitin-protein ligase TRIM37 isoform X1 [K10608; EC 2.3.2.27]
* 115129582: LOW QUALITY PROTEIN: cullin-4B-like [K10609]
* 115130845: cullin-4B-like isoform X1 [K10609]
* 115137307: probable E3 ubiquitin-protein ligase HERC3 isoform X1 [K10614; EC 2.3.2.26]
* herc4 (115135322): probable E3 ubiquitin-protein ligase HERC4 isoform X1 [K10615; EC 2.3.2.26]
* sae1 (115136928): SUMO-activating enzyme subunit 1 [K10684; EC 6.2.1.45]
* 115141668: SUMO-activating enzyme subunit 1-like [K10684; EC 6.2.1.45]
* 115109289: SUMO-activating enzyme subunit 2 [K10685; EC 6.2.1.45]
* 115134385: SUMO-activating enzyme subunit 2-like [K10685; EC 6.2.1.45]
* 115102333: NEDD8-activating enzyme E1 catalytic subunit-like isoform X1 [K10686; EC 6.2.1.64]
* 115138151: NEDD8-activating enzyme E1 catalytic subunit isoform X1 [K10686; EC 6.2.1.64]
* 115110257: NEDD8-conjugating enzyme UBE2F [K10687; EC 2.3.2.34]
* 115116752: NEDD8-conjugating enzyme UBE2F-like isoform X1 [K10687; EC 2.3.2.34]
* ube2wb (115126954): ubiquitin-conjugating enzyme E2 W [K10688; EC 2.3.2.23, 2.3.2.25]
* anapc13 (115105425): anaphase-promoting complex subunit 13 isoform X1 [K12456]
* 115117146: E3 ubiquitin-protein ligase NEDD4-like [K13305; EC 2.3.2.26]
* birc2 (115121787): baculoviral IAP repeat-containing protein 2/3 [K16060]
* 115122372: E3 SUMO-protein ligase PIAS2-like isoform X1 [K16063; EC 2.3.2.-]
* pias4a (115108308): E3 SUMO-protein ligase PIAS4-A isoform X1 [K16065; EC 2.3.2.27]
* pias4b (115114732): E3 SUMO-protein ligase PIAS4-A-like [K16065; EC 2.3.2.27]
* 115144889: E3 SUMO-protein ligase PIAS4-A-like isoform X1 [K16065; EC 2.3.2.27]
* 115104591: ubiquitin-conjugating enzyme E2 E1-like [K20217; EC 2.3.2.23]
* 115104601: ubiquitin-conjugating enzyme E2 E2 [K20217; EC 2.3.2.23]
* 115111411: ubiquitin-conjugating enzyme E2 E3-like [K20217; EC 2.3.2.23]
* 115128557: ubiquitin-conjugating enzyme E2 E2-like isoform X1 [K20217; EC 2.3.2.23]
* 115128558: ubiquitin-conjugating enzyme E2 E1-like isoform X1 [K20217; EC 2.3.2.23]
* ube2e3 (115129544): ubiquitin-conjugating enzyme E2 E3 isoform X1 [K20217; EC 2.3.2.23]
* 115131441: ubiquitin-conjugating enzyme E2 E2-like [K20217; EC 2.3.2.23]
* ube2e1 (115131442): ubiquitin-conjugating enzyme E2 E1-like [K20217; EC 2.3.2.23]
* 115141123: ubiquitin-conjugating enzyme E2 E2 [K20217; EC 2.3.2.23]
* 115141124: ubiquitin-conjugating enzyme E2 E1-like isoform X1 [K20217; EC 2.3.2.23]
* cblb (115106824): E3 ubiquitin-protein ligase CBL-B isoform X1 [K22517; EC 2.3.2.27]
* 115101563: E3 ubiquitin-protein ligase CBL-like isoform X1 [K22518; EC 2.3.2.27]
* 115140835: E3 ubiquitin-protein ligase CBL-like [K22518; EC 2.3.2.27]
* 115122286: anaphase-promoting complex subunit 15-like [K25228]
* 115141999: anaphase-promoting complex subunit 15 isoform X1 [K25228]
* 115119486: anaphase-promoting complex subunit 16-like [K25229]
* anapc16 (115120014): anaphase-promoting complex subunit 16 [K25229]
